Glutamate biosynthesis IV

Organism: Pisum sativum
Source: Plant Reactome R-PSA-1119535; GO: L-glutamate biosynthetic process (GO:0097054)

Inferred computationally, by protein orthology, from the curated rice pathway; names of forms and residue numbers follow that pathway's proteins.

Parent pathway: Amino acid biosynthesis

Steps:

Step 1: glutamate synthesis (NADH dependent) plastidic
Inputs: NADH + H+ + L-Gln + 2OG
Outputs: NAD+ + 2 L-Glu
Takes place in: plastid stroma
Catalysed by: Psat6g037200, glutamate synthase (NADH) activity (EC 1.4.1.14)
Where:
  L-Gln = L-glutamine zwitterion
  2OG = 2-oxoglutarate(2-)
  L-Glu = L-glutamate(1-)
Follows, from another pathway: Formation of L-Gln from L-Glu in cytosol (in Glutamine biosynthesis I)

Participating genes (1): Psat6g037200